Pathway: Base excision repair - Denitrificimonas caeni
KEGG pathway dce03410
Organism: Denitrificimonas caeni (Prokaryotes > Bacteria > other Gammaproteobacteria > Denitrificimonas)
Genes are placed on KEGG's reference pathway by orthology. The organism may not use every step.
Class: Genetic Information Processing > Replication and repair

## Genes
- nth (O6P33_10160): endonuclease III [K10773; EC 3.2.2.-, 4.2.99.18]
- ung (O6P33_10840): uracil-DNA glycosylase [K03648; EC 3.2.2.27]
- mutY (O6P33_01655): A/G-specific adenine glycosylase [K03575; EC 3.2.2.31]
- O6P33_02790: DNA-3-methyladenine glycosylase [K03652; EC 3.2.2.21]
- mutM (O6P33_02370): bifunctional DNA-formamidopyrimidine glycosylase/DNA-(apurinic or apyrimidinic site) lyase [K10563; EC 3.2.2.23, 4.2.99.18]
- O6P33_05105: 3-methyladenine DNA glycosylase 2 [K01247; EC 3.2.2.21]
- xthA (O6P33_10965): exodeoxyribonuclease III [K01142; EC 3.1.11.2]
- O6P33_01125: exodeoxyribonuclease III [K01142; EC 3.1.11.2]
- polA (O6P33_03200): DNA polymerase I [K02335; EC 2.7.7.7]
- recJ (O6P33_00970): single-stranded-DNA-specific exonuclease RecJ [K07462; EC 3.1.-.-]
- ligB (O6P33_02735): NAD-dependent DNA ligase LigB [K01972; EC 6.5.1.2]
- ligA (O6P33_06495): NAD-dependent DNA ligase LigA [K01972; EC 6.5.1.2]
